Organism: Avicennia marina
Source: MapMan bin assignment (PLAZA 5.0)

Genes assigned to this bin (1):
- MSTRG.24695

MapMan bin: Cell cycle organisation > organelle division > mitochondrion and peroxisome division > PEX11-repression factor (FHA3)
Identifier: 13.6.2.6
Parent bin: Cell cycle organisation > organelle division > mitochondrion and peroxisome division
